# Protein modification > phosphorylation > AGC protein kinase superfamily > protein kinase (PDK)

Organism: Lotus japonicus
Source: MapMan bin assignment (MapMan store resource 543)

Genes assigned to this bin (1):
- lotjagi5g1v0265800

Identifier: 18.4.6.2
Parent bin: Protein modification > phosphorylation > AGC protein kinase superfamily
